Receptor: CELSR3
Organism: Equus caballus

Ligands in cell-cell communication lists:
- CELSR3: listed by ConnectomeDB2025; inferred from the human pair; PMID 17618280
- DAG1: listed by ConnectomeDB2025; inferred from the human pair; PMID 30758284